Coenzyme A biosynthesis in Parapusillimonas granuli

Class: Cofactor biosynthesis. Proteins placed by automatic annotation (unreviewed entries).

Sub-pathway: CoA from (R)-pantothenate
Step 1 of 5: pantothenate kinase (EC 2.7.1.33). Genes: coaX (H0A72_11070, A0A853G0N9)
  (R)-pantothenate + ATP = (R)-4'-phosphopantothenate + ADP + H(+) [RHEA:16373]
Step 3 of 5: phosphopantothenoylcysteine decarboxylase (EC 4.1.1.36); phosphopantothenate--cysteine ligase (CTP) (EC 6.3.2.5). Genes: coaBC (H0A72_16770, A0A853G454)
  N-[(R)-4-phosphopantothenoyl]-L-cysteine + H(+) = (R)-4'-phosphopantetheine + CO2 [RHEA:16793]
  (R)-4'-phosphopantothenate + L-cysteine + CTP = N-[(R)-4-phosphopantothenoyl]-L-cysteine + CMP + diphosphate + H(+) [RHEA:19397]
Step 4 of 5: pantetheine-phosphate adenylyltransferase (EC 2.7.7.3). Genes: coaD (H0A72_15450, A0A853G1G7)
  (R)-4'-phosphopantetheine + ATP + H(+) = 3'-dephospho-CoA + diphosphate [RHEA:19801]
Step 5 of 5: dephospho-CoA kinase (EC 2.7.1.24). Genes: coaE (H0A72_06280, A0A853FSS4)
  3'-dephospho-CoA + ATP = ADP + CoA + H(+) [RHEA:18245]
